Molybdopterin biosynthesis in Jatrophihabitans telluris N237

Genome GCF_023516435.1 (Actinomycetota); 10 of 12 orthologous groups present.

- ModA, ABC-type molybdate transport system, periplasmic component (COG0725): M6D93_RS10980 (WP_249769217.1, 268 aa)
- ModB, ABC-type molybdate transport system, permease component (COG4149): M6D93_RS10985 (WP_249769218.1, 242 aa)
- MoaA, GTP 3',8-cyclase MoaA (COG2896; EC 4.1.99.22): M6D93_RS09460 (WP_249774105.1, 348 aa)
  GTP + AH2 + S-adenosyl-L-methionine = (8S)-3',8-cyclo-7,8-dihydroguanosine 5'-triphosphate + 5'-deoxyadenosine + L-methionine + A + H(+)
- MoaC, Molybdenum cofactor biosynthesis enzyme MoaC (COG0315; EC 4.6.1.17): M6D93_RS04295 (WP_249773125.1, 156 aa)
  (8S)-3',8-cyclo-7,8-dihydroguanosine 5'-triphosphate = cyclic pyranopterin phosphate + diphosphate
- MoaE, Molybdopterin synthase catalytic subunit MoaE (COG0314; EC 2.8.1.12): M6D93_RS04305 (WP_249773127.1, 148 aa)
  2 [molybdopterin-synthase sulfur-carrier protein]-C-terminal-Gly-aminoethanethioate + cyclic pyranopterin phosphate + H2O = molybdopterin + 2 [molybdopterin-synthase sulfur-carrier protein]-C-terminal Gly-Gly + 2 H(+)
- MoaD, Molybdopterin synthase sulfur carrier subunit MoaD (COG1977; EC 2.8.1.12): M6D93_RS04310 (WP_249773128.1, 79 aa), M6D93_RS06190 (WP_249773490.1, 93 aa)
  2 [molybdopterin-synthase sulfur-carrier protein]-C-terminal-Gly-aminoethanethioate + cyclic pyranopterin phosphate + H2O = molybdopterin + 2 [molybdopterin-synthase sulfur-carrier protein]-C-terminal Gly-Gly + 2 H(+)
- MobA, Molybdopterin-guanine dinucleotide biosynthesis protein A (COG0746; EC 2.7.7.77): M6D93_RS10735 (WP_249769163.1, 357 aa)
  Mo-molybdopterin + GTP + H(+) = Mo-molybdopterin guanine dinucleotide + diphosphate
- ThiF, Molybdopterin biosynthesis adenylyltransferase (COG0476; EC 2.7.7.80): M6D93_RS06860 (WP_249773613.1, 386 aa)
  [molybdopterin-synthase sulfur-carrier protein]-C-terminal Gly-Gly + ATP + H(+) = [molybdopterin-synthase sulfur-carrier protein]-C-terminal Gly-Gly-AMP + diphosphate
- MoeA, Molybdopterin Mo-transferase (COG0303; EC 2.10.1.1): M6D93_RS04350 (WP_249773136.1, 466 aa)
  adenylyl-molybdopterin + molybdate = Mo-molybdopterin + AMP + H(+)
- MoaB, Molybdopterin adenylyltransferase MoaB/MogA (COG0521; EC 2.7.7.75): M6D93_RS04300 (WP_249773126.1, 167 aa)
  molybdopterin + ATP + H(+) = adenylyl-molybdopterin + diphosphate
Not found in this genome: ModC (COG4148), MobB (COG1763)
